# Porphyrin metabolism - Aeropyrum camini
KEGG pathway acj00860
Organism: Aeropyrum camini (Prokaryotes > Archaea > Thermoproteota > Aeropyrum)
Genes are placed on KEGG's reference pathway by orthology. The organism may not use every step.
Only part of this genome's gene assignments is listed here.
Class: Metabolism > Metabolism of cofactors and vitamins

[Siroheme biosynthesis, glutamyl-tRNA => siroheme (module M00846, partly present)]
1. L-Glutamyl-tRNA(Glu) => (S)-4-Amino-5-oxopentanoate. L-Glutamyl-tRNA(Glu) + NADPH + H+ <=> (S)-4-Amino-5-oxopentanoate + tRNA(Glu) + NADP+ (R04109, EC 1.2.1.70). Catalysed by glutamyl-tRNA reductase: hemA (ACAM_1439).
2. (S)-4-Amino-5-oxopentanoate => 5-Aminolevulinate. 5-Aminolevulinate <=> (S)-4-Amino-5-oxopentanoate (R02272, EC 5.4.3.8). Catalysed by glutamate-1-semialdehyde 2,1-aminomutase: hemL (ACAM_1334), hemL (ACAM_1441).
3. 5-Aminolevulinate => Porphobilinogen. 2 5-Aminolevulinate <=> Porphobilinogen + 2 H2O (R00036, EC 4.2.1.24). Catalysed by porphobilinogen synthase: hemB (ACAM_1442).
4. Porphobilinogen => Hydroxymethylbilane. 4 Porphobilinogen + H2O <=> Hydroxymethylbilane + 4 Ammonia (R00084, EC 2.5.1.61). Catalysed by hydroxymethylbilane synthase: hemC (ACAM_1440).
5. Hydroxymethylbilane => Uroporphyrinogen III. Hydroxymethylbilane <=> Uroporphyrinogen III + H2O (R03165, EC 4.2.1.75). Catalysed by uroporphyrinogen-III synthase: hemD (ACAM_0938).
6. Uroporphyrinogen III => Precorrin 2. 2 S-Adenosyl-L-methionine + Uroporphyrinogen III <=> 2 S-Adenosyl-L-homocysteine + Precorrin 2 (R03194, EC 2.1.1.107). Catalysed by uroporphyrin-III C-methyltransferase: cobA (ACAM_0180).
7. Precorrin 2 => Sirohydrochlorin. Precorrin 2 + NAD+ <=> Sirohydrochlorin + NADH + H+ (R03947, EC 1.3.1.76). Catalysed by precorrin-2 dehydrogenase: sirC (ACAM_0937).
8. Sirohydrochlorin => Siroheme. Reaction R02864.

[Heme biosynthesis, archaea, siroheme => heme (module M00847, partly present)]
1. Siroheme => 12,18-Didecarboxysiroheme. Reaction R12000.
2. 12,18-Didecarboxysiroheme <=> Fe-coproporphyrin III (R12001). Catalysed by Fe-coproporphyrin III synthase: ACAM_1036.
3. Fe-coproporphyrin III => Heme. Fe-coproporphyrin III + 2 S-Adenosyl-L-methionine <=> Heme + 2 CO2 + 2 5'-Deoxyadenosine + 2 L-Methionine (R12002, EC 1.3.98.6). Catalysed by AdoMet-dependent heme synthase: ACAM_1037.

[Further reactions]
- L-Glutamate => L-Glutamyl-tRNA(Glu). tRNA(Glu) + L-Glutamate + ATP <=> L-Glutamyl-tRNA(Glu) + Diphosphate + AMP (R05578, EC 6.1.1.17). Catalysed by glutamyl-tRNA synthetase: gltX (ACAM_1454).
- Cob(II)yrinate a,c diamide => Adenosyl cobyrinate a,c diamide. 2 ATP + 2 Cob(II)yrinate a,c diamide + [Reduced NADPH---hemoprotein reductase] <=> 2 Triphosphate + 2 Adenosyl cobyrinate a,c diamide + [Oxidized NADPH---hemoprotein reductase] (R12184, EC 2.5.1.17). Catalysed by cob(I)alamin adenosyltransferase: ACAM_0130.
- Cob(I)yrinate a,c diamide => Adenosyl cobyrinate a,c diamide. Cob(I)yrinate a,c diamide + ATP <=> Adenosyl cobyrinate a,c diamide + Triphosphate (R05220, EC 2.5.1.17). Catalysed by cob(I)alamin adenosyltransferase: ACAM_0130.
- Fe2+ => Fe3+. Oxygen + 4 Fe2+ + 4 H+ <=> 4 Fe3+ + 2 H2O (R00078, EC 1.16.3.1). Catalysed by bacterioferritin: ACAM_0917.
- Heme => Heme O. Heme + H2O + trans,trans-Farnesyl diphosphate <=> Heme O + Diphosphate (R07411, EC 2.5.1.141). Catalysed by heme o synthase: ctaB (ACAM_1181).
- Heme O => Heme A. Heme O + H2O + 2 Acceptor <=> Heme A + 2 Reduced acceptor (R07412, EC 1.17.99.9). Catalysed by heme a synthase: ACAM_1060.
- Cob(I)alamin => Cobamide coenzyme. ATP + Cob(I)alamin <=> Triphosphate + Cobamide coenzyme (R01492, EC 2.5.1.17). Catalysed by cob(I)alamin adenosyltransferase: ACAM_0130.
- Cobinamide => Adenosyl cobinamide. ATP + Cobinamide <=> Triphosphate + Adenosyl cobinamide (R07268, EC 2.5.1.17). Catalysed by cob(I)alamin adenosyltransferase: ACAM_0130.
